N-acetylneuraminate metabolism in Nonomuraea turkmeniaca

Class: Amino-sugar metabolism. Proteins placed by automatic annotation (unreviewed entries).

Member: N-acylneuraminate cytidylyltransferase (EC 2.7.7.43). Genes: ETD86_07805 (A0A5S4FSB6)
  an N-acylneuraminate + CTP = a CMP-N-acyl-beta-neuraminate + diphosphate [RHEA:11344]
